# Homologous recombination - Borrelia nietonii
KEGG pathway bny03440
Organism: Borrelia nietonii (Prokaryotes > Bacteria > Spirochaetota > Borrelia)
The steps and any description are KEGG's general ones. This genome's genes are matched to them by orthology.
Class: Genetic Information Processing > Replication and repair

## Genes
* recJ (bhYOR_000252): single-stranded-DNA-specific exonuclease RecJ [K07462; EC 3.1.-.-]
* ssb (bhYOR_000112): single-stranded DNA-binding protein [K03111]
* ssb (bhYOR_000910): single-stranded DNA-binding protein [K03111]
* ssb (bhYOR_000952): single-stranded DNA-binding protein [K03111]
* ssb (bhYOR_000994): single-stranded DNA-binding protein [K03111]
* ssb (bhYOR_001038): single-stranded DNA-binding protein [K03111]
* ssb (bhYOR_001550): single-stranded DNA-binding protein [K03111]
* ssb (bhYOR_001592): single-stranded DNA-binding protein [K03111]
* bhYOR_000434: DNA replication/repair protein RecF [K03629]
* recR (bhYOR_000464): recombination protein RecR [K06187]
* recA (bhYOR_000129): recombinase RecA [K03553]
* polA (bhYOR_000549): DNA polymerase I [K02335; EC 2.7.7.7]
* ruvA (bhYOR_000023): Holliday junction branch migration protein RuvA [K03550]
* ruvB (bhYOR_000022): Holliday junction branch migration DNA helicase RuvB [K03551; EC 5.6.2.4]
* recG (bhYOR_000582): ATP-dependent DNA helicase RecG [K03655; EC 5.6.2.4]
* recB (bhYOR_000638): exodeoxyribonuclease V subunit beta [K03582; EC 3.1.11.5]
* bhYOR_000639: exodeoxyribonuclease V subunit gamma [K03583; EC 3.1.11.5]
* recD (bhYOR_000637): exodeoxyribonuclease V subunit alpha [K03581; EC 3.1.11.5]
* dnaE (bhYOR_000580): DNA polymerase III subunit alpha [K02337; EC 2.7.7.7]
* bhYOR_000433: DNA polymerase III subunit beta [K02338; EC 2.7.7.7]
* dnaX (bhYOR_000462): DNA polymerase III subunit gamma/tau [K02343; EC 2.7.7.7]
* bhYOR_000775: hypothetical protein [K02343; EC 2.7.7.7]
* bhYOR_000452: DNA polymerase III subunit delta [K02340; EC 2.7.7.7]
* priA (bhYOR_000014): primosomal protein N' [K04066; EC 5.6.2.4]
